Hopanoid biosynthesis in Streptomyces corchorusii

Class: Secondary metabolite biosynthesis. Proteins placed by automatic annotation (unreviewed entries).

Other members. Genes: AQJ11_06680 (A0A117QJJ9)
